# Vesicle trafficking

Organism: Phyllostachys edulis
Source: MapMan bin assignment (PLAZA 5.0)

Vesicle trafficking > ER export trafficking (71):
- PH02Gene00534
- PH02Gene01313
- PH02Gene02453
- PH02Gene02510
- PH02Gene02587
- PH02Gene05694
- PH02Gene06632
- PH02Gene07384
- PH02Gene07738
- PH02Gene08614
- PH02Gene08822
- PH02Gene09825
- PH02Gene10807
- PH02Gene11079
- PH02Gene11116
- PH02Gene11505
- PH02Gene12384
- PH02Gene12385
- PH02Gene12798
- PH02Gene13005
- PH02Gene14059
- PH02Gene14070
- PH02Gene14404
- PH02Gene14500
- PH02Gene17177
- PH02Gene18174
- PH02Gene18269
- PH02Gene19268
- PH02Gene19612
- PH02Gene20066
- PH02Gene21569
- PH02Gene21836
- PH02Gene22078
- PH02Gene22124
- PH02Gene22509
- PH02Gene23498
- PH02Gene24595
- PH02Gene25094
- PH02Gene26353
- PH02Gene26971
- PH02Gene28602
- PH02Gene28866
- PH02Gene30197
- PH02Gene30709
- PH02Gene31313
- PH02Gene31735
- PH02Gene31809
- PH02Gene32131
- PH02Gene32966
- PH02Gene33428
- PH02Gene35741
- PH02Gene36126
- PH02Gene36558
- PH02Gene36685
- PH02Gene36767
- PH02Gene36965
- PH02Gene37829
- PH02Gene38014
- PH02Gene38226
- PH02Gene38380
- PH02Gene38760
- PH02Gene41513
- PH02Gene41672
- PH02Gene42951
- PH02Gene43388
- PH02Gene45091
- PH02Gene45125
- PH02Gene45418
- PH02Gene45791
- PH02Gene48541
- PH02Gene51216

Vesicle trafficking > Golgi-ER retrograde trafficking (96):
PH02Gene00693, PH02Gene01033, PH02Gene01759, PH02Gene02198, PH02Gene02395, PH02Gene03144, PH02Gene04937, PH02Gene04969, PH02Gene05576, PH02Gene06372, PH02Gene06454, PH02Gene07838, PH02Gene08375, PH02Gene08790, PH02Gene08868, PH02Gene08932, PH02Gene09917, PH02Gene09918, PH02Gene10516, PH02Gene13903, PH02Gene14317, PH02Gene15221, PH02Gene15625, PH02Gene15947, PH02Gene16041,
PH02Gene16205, PH02Gene16348, PH02Gene17446, PH02Gene17857, PH02Gene18111, PH02Gene18372, PH02Gene18516, PH02Gene18989, PH02Gene19172, PH02Gene19637, PH02Gene20257, PH02Gene20680, PH02Gene22543, PH02Gene22614, PH02Gene22801, PH02Gene23471, PH02Gene23515, PH02Gene23520, PH02Gene23830, PH02Gene24180, PH02Gene24717, PH02Gene24865, PH02Gene24903, PH02Gene24955, PH02Gene27583,
PH02Gene27699, PH02Gene27861, PH02Gene28370, PH02Gene28660, PH02Gene28706, PH02Gene29280, PH02Gene29575, PH02Gene29651, PH02Gene29938, PH02Gene31557, PH02Gene31558, PH02Gene32596, PH02Gene32741, PH02Gene33054, PH02Gene33507, PH02Gene34326, PH02Gene34867, PH02Gene36434, PH02Gene36735, PH02Gene36830, PH02Gene37072, PH02Gene37160, PH02Gene37475, PH02Gene37476, PH02Gene37907,
PH02Gene38068, PH02Gene38545, PH02Gene38607, PH02Gene38639, PH02Gene40442, PH02Gene41374, PH02Gene42722, PH02Gene43436, PH02Gene43598, PH02Gene43912, PH02Gene44579, PH02Gene46625, PH02Gene47120, PH02Gene47385, PH02Gene47770, PH02Gene48383, PH02Gene48521, PH02Gene48575, PH02Gene49004, PH02Gene49876, PH02Gene51122

Vesicle trafficking > post-Golgi trafficking (568):
PH02Gene08997, PH02Gene05175, PH02Gene08414, PH02Gene47746, PH02Gene42517, PH02Gene10239, PH02Gene07425, PH02Gene18523, PH02Gene32585, PH02Gene49136, PH02Gene06533, PH02Gene22809, PH02Gene15531, PH02Gene14240, PH02Gene06746, PH02Gene07327, PH02Gene20656, PH02Gene15612, PH02Gene47935, PH02Gene00839, PH02Gene39890, PH02Gene04967, PH02Gene18905, PH02Gene26225, PH02Gene46739,
PH02Gene20688, PH02Gene35182, PH02Gene06575, PH02Gene31081, PH02Gene42345, PH02Gene06787, PH02Gene23510, PH02Gene47213, PH02Gene23279, PH02Gene26232, PH02Gene06126, PH02Gene00232, PH02Gene42384, PH02Gene19807, PH02Gene27252, PH02Gene20468, PH02Gene08220, PH02Gene37942, PH02Gene47289, PH02Gene01386, PH02Gene17155, PH02Gene30712, PH02Gene01860, PH02Gene20146, PH02Gene37498,
PH02Gene26130, PH02Gene39823, PH02Gene30660, PH02Gene50818, PH02Gene35764, PH02Gene16209, PH02Gene10865, PH02Gene02403, PH02Gene43918, PH02Gene19392, PH02Gene43758, PH02Gene06990, PH02Gene14873, PH02Gene35975, PH02Gene42572, PH02Gene30707, PH02Gene39801, PH02Gene15995, PH02Gene14673, PH02Gene16775, PH02Gene30746, PH02Gene20136, PH02Gene30434, PH02Gene01453, PH02Gene35286,
PH02Gene01608, PH02Gene10924, PH02Gene13906, PH02Gene36513, PH02Gene40877, PH02Gene12149, PH02Gene47726, PH02Gene04493, PH02Gene25944, PH02Gene14755, PH02Gene10509, PH02Gene33926, PH02Gene07044, PH02Gene14816, PH02Gene49845, PH02Gene19944, PH02Gene01360, PH02Gene04945, PH02Gene47512, PH02Gene15987, PH02Gene23542, PH02Gene34494, PH02Gene07359, PH02Gene45245, PH02Gene05254,
PH02Gene16795, PH02Gene41247, PH02Gene05634, PH02Gene46452, PH02Gene10998, PH02Gene09433, PH02Gene41209, PH02Gene34296, PH02Gene08921, PH02Gene14815, PH02Gene32859, PH02Gene06681, PH02Gene45099, PH02Gene26238, PH02Gene42967, PH02Gene18748, PH02Gene24419, PH02Gene26636, PH02Gene30651, PH02Gene40346, PH02Gene10052, PH02Gene33604, PH02Gene29912, PH02Gene18451, PH02Gene08924,
PH02Gene15085, PH02Gene13988, PH02Gene27046, PH02Gene22706, PH02Gene36193, PH02Gene22153, PH02Gene22791, PH02Gene24242, PH02Gene24660, PH02Gene15198, PH02Gene17476, PH02Gene42449, PH02Gene27432, PH02Gene39167, PH02Gene10815, PH02Gene25440, PH02Gene15263, PH02Gene17895, PH02Gene29504, PH02Gene01588, PH02Gene27172, PH02Gene48368, PH02Gene07991, PH02Gene27088, PH02Gene30310,
PH02Gene23617, PH02Gene21947, PH02Gene47984, PH02Gene50060, PH02Gene07430, PH02Gene24775, PH02Gene19709, PH02Gene04252, PH02Gene24069, PH02Gene03759, PH02Gene11194, PH02Gene12895, PH02Gene22288, PH02Gene23822, PH02Gene18542, PH02Gene02981, PH02Gene03784, PH02Gene42385, PH02Gene37006, PH02Gene14001, PH02Gene13698, PH02Gene20658, PH02Gene13755, PH02Gene10623, PH02Gene18927,
PH02Gene15993, PH02Gene39753, PH02Gene03419, PH02Gene36284, PH02Gene12537, PH02Gene03490, PH02Gene31028, PH02Gene03544, PH02Gene32747, PH02Gene27676, PH02Gene29435, PH02Gene21141, PH02Gene34874, PH02Gene09051, PH02Gene14269, PH02Gene38193, PH02Gene00173, PH02Gene40087, PH02Gene13976, PH02Gene36166, PH02Gene07101, PH02Gene34707, PH02Gene27147, PH02Gene38781, PH02Gene06680,
PH02Gene17159, PH02Gene03592, PH02Gene27263, PH02Gene07138, PH02Gene23960, PH02Gene00960, PH02Gene40178, PH02Gene40690, PH02Gene13119, PH02Gene39316, PH02Gene13953, PH02Gene50756, PH02Gene31144, PH02Gene14294, PH02Gene38375, PH02Gene33701, PH02Gene47056, PH02Gene14054, PH02Gene19945, PH02Gene03114, PH02Gene14400, PH02Gene11806, PH02Gene11646, PH02Gene38326, PH02Gene33365,
PH02Gene15973, PH02Gene44849, PH02Gene40675, PH02Gene36350, PH02Gene29220, PH02Gene03157, PH02Gene41365, PH02Gene36101, PH02Gene42735, PH02Gene40209, PH02Gene47149, PH02Gene36189, PH02Gene18672, PH02Gene51407, PH02Gene25503, PH02Gene22887, PH02Gene13771, PH02Gene15115, PH02Gene28790, PH02Gene21092, PH02Gene48261, PH02Gene45980, PH02Gene21082, PH02Gene00300, PH02Gene34002,
PH02Gene05820, PH02Gene10299, PH02Gene24860, PH02Gene01994, PH02Gene15274, PH02Gene46730, PH02Gene45509, PH02Gene14910, PH02Gene37293, PH02Gene39076, PH02Gene03142, PH02Gene36432, PH02Gene37095, PH02Gene28927, PH02Gene22052, PH02Gene23964, PH02Gene12874, PH02Gene19509, PH02Gene14135, PH02Gene04008, PH02Gene28546, PH02Gene21125, PH02Gene24179, PH02Gene14529, PH02Gene50770,
PH02Gene09442, PH02Gene00337, PH02Gene27708, PH02Gene09922, PH02Gene46633, PH02Gene15906, PH02Gene30269, PH02Gene38925, PH02Gene10058, PH02Gene38860, PH02Gene27563, PH02Gene46392, PH02Gene43449, PH02Gene14629, PH02Gene17340, PH02Gene47811, PH02Gene11840, PH02Gene28678, PH02Gene36797, PH02Gene15197, PH02Gene32594, PH02Gene00462, PH02Gene47583, PH02Gene24114, PH02Gene07082,
PH02Gene35360, PH02Gene28137, PH02Gene36069, PH02Gene41096, PH02Gene08848, PH02Gene26552, PH02Gene16335, PH02Gene26848, PH02Gene37797, PH02Gene47212, PH02Gene04802, PH02Gene03655, PH02Gene37636, PH02Gene00212, PH02Gene15770, PH02Gene36026, PH02Gene32090, PH02Gene13202, PH02Gene04712, PH02Gene12532, PH02Gene15124, PH02Gene15693, PH02Gene39420, PH02Gene30049, PH02Gene34097,
PH02Gene08912, PH02Gene19395, PH02Gene46128, PH02Gene09760, PH02Gene05452, PH02Gene40591, PH02Gene18604, PH02Gene14611, PH02Gene43197, PH02Gene29940, PH02Gene49910, PH02Gene03821, PH02Gene20866, PH02Gene10328, PH02Gene42024, PH02Gene05830, PH02Gene39666, PH02Gene27645, PH02Gene41349, PH02Gene42459, PH02Gene01424, PH02Gene21942, PH02Gene21256, PH02Gene45854, PH02Gene41036,
PH02Gene37691, PH02Gene21639, PH02Gene13604, PH02Gene37870, PH02Gene34615, PH02Gene43443, PH02Gene47832, PH02Gene12705, PH02Gene08825, PH02Gene00110, PH02Gene29025, PH02Gene17275, PH02Gene31466, PH02Gene33960, PH02Gene27686, PH02Gene20035, PH02Gene04490, PH02Gene18221, PH02Gene30921, PH02Gene20109, PH02Gene28301, PH02Gene24460, PH02Gene20961, PH02Gene04281, PH02Gene02086,
PH02Gene40029, PH02Gene29230, PH02Gene47224, PH02Gene45317, PH02Gene14055, PH02Gene37035, PH02Gene28148, PH02Gene28717, PH02Gene38756, PH02Gene29131, PH02Gene49849, PH02Gene18039, PH02Gene24905, PH02Gene31638, PH02Gene17957, PH02Gene27175, PH02Gene13640, PH02Gene23214, PH02Gene41219, PH02Gene26197, PH02Gene17500, PH02Gene46232, PH02Gene18642, PH02Gene25974, PH02Gene22092,
PH02Gene11416, PH02Gene07349, PH02Gene31184, PH02Gene35663, PH02Gene46322, PH02Gene40592, PH02Gene29640, PH02Gene20855, PH02Gene38703, PH02Gene27529, PH02Gene01093, PH02Gene29911, PH02Gene10253, PH02Gene25750, PH02Gene47847, PH02Gene20632, PH02Gene31701, PH02Gene02817, PH02Gene06056, PH02Gene26122, PH02Gene36843, PH02Gene28967, PH02Gene12415, PH02Gene04321, PH02Gene00156,
PH02Gene24222, PH02Gene10421, PH02Gene22164, PH02Gene25749, PH02Gene00164, PH02Gene34293, PH02Gene45022, PH02Gene14717, PH02Gene22322, PH02Gene05730, PH02Gene08637, PH02Gene44273, PH02Gene26110, PH02Gene14858, PH02Gene06085, PH02Gene19777, PH02Gene38401, PH02Gene34467, PH02Gene34655, PH02Gene51408, PH02Gene22137, PH02Gene12734, PH02Gene04442, PH02Gene31566, PH02Gene48218,
PH02Gene08004, PH02Gene21562, PH02Gene00681, PH02Gene13753, PH02Gene28766, PH02Gene48551, PH02Gene06992, PH02Gene15618, PH02Gene27453, PH02Gene09308, PH02Gene07992, PH02Gene10887, PH02Gene34229, PH02Gene16272, PH02Gene31852, PH02Gene32371, PH02Gene44425, PH02Gene15077, PH02Gene37137, PH02Gene33042, PH02Gene33650, PH02Gene34755, PH02Gene37390, PH02Gene05715, PH02Gene42144,
PH02Gene26234, PH02Gene34823, PH02Gene06512, PH02Gene06325, PH02Gene03622, PH02Gene28444, PH02Gene48976, PH02Gene38682, PH02Gene48062, PH02Gene06851, PH02Gene46985, PH02Gene08849, PH02Gene16425, PH02Gene14316, PH02Gene23300, PH02Gene20424, PH02Gene37273, PH02Gene15368, PH02Gene12010, PH02Gene21467, PH02Gene25677, PH02Gene20654, PH02Gene38612, PH02Gene05852, PH02Gene41131,
PH02Gene26757, PH02Gene30373, PH02Gene29778, PH02Gene39161, PH02Gene21317, PH02Gene13262, PH02Gene06857, PH02Gene40724, PH02Gene22836, PH02Gene33778, PH02Gene39639, PH02Gene08763, PH02Gene07108, PH02Gene00543, PH02Gene18281, PH02Gene50247, PH02Gene01754, PH02Gene14735, PH02Gene20540, PH02Gene32117, PH02Gene31828, PH02Gene17250, PH02Gene03742, PH02Gene26749, PH02Gene25648,
PH02Gene34999, PH02Gene17097, PH02Gene34116, PH02Gene45277, PH02Gene10222, PH02Gene27618, PH02Gene44538, PH02Gene08162, PH02Gene28530, PH02Gene47069, PH02Gene05089, PH02Gene10380, PH02Gene19216, PH02Gene35000, PH02Gene05049, PH02Gene19774, PH02Gene40674, PH02Gene12229, PH02Gene10828, PH02Gene35877, PH02Gene29089, PH02Gene43925, PH02Gene44411, PH02Gene29657, PH02Gene03395,
PH02Gene41924, PH02Gene04679, PH02Gene13894, PH02Gene39275, PH02Gene18418, PH02Gene16410, PH02Gene18160, PH02Gene46413, PH02Gene35017, PH02Gene02444, PH02Gene46497, PH02Gene36955, PH02Gene08346, PH02Gene17487, PH02Gene39850, PH02Gene16398, PH02Gene04870, PH02Gene32061

Vesicle trafficking > endocytic trafficking (132):
- PH02Gene25917
- PH02Gene17878
- PH02Gene22147
- PH02Gene33691
- PH02Gene11093
- PH02Gene50729
- PH02Gene03741
- PH02Gene01714
- PH02Gene31930
- PH02Gene43776
- PH02Gene31967
- PH02Gene17836
- PH02Gene47842
- PH02Gene36382
- PH02Gene48735
- PH02Gene21078
- PH02Gene05534
- PH02Gene09928
- PH02Gene50308
- PH02Gene00371
- PH02Gene47516
- PH02Gene46236
- PH02Gene33325
- PH02Gene36875
- PH02Gene14507
- PH02Gene26355
- PH02Gene08998
- PH02Gene07656
- PH02Gene27574
- PH02Gene26891
- PH02Gene35862
- PH02Gene35511
- PH02Gene46049
- PH02Gene22187
- PH02Gene31574
- PH02Gene30797
- PH02Gene05510
- PH02Gene31629
- PH02Gene03081
- PH02Gene13911
- PH02Gene18839
- PH02Gene19215
- PH02Gene26222
- PH02Gene32412
- PH02Gene48573
- PH02Gene07395
- PH02Gene47230
- PH02Gene28065
- PH02Gene18146
- PH02Gene13949
- PH02Gene33913
- PH02Gene31225
- PH02Gene17284
- PH02Gene37050
- PH02Gene30059
- PH02Gene33140
- PH02Gene13891
- PH02Gene34882
- PH02Gene42290
- PH02Gene25729
- PH02Gene15474
- PH02Gene15292
- PH02Gene02117
- PH02Gene03082
- PH02Gene04492
- PH02Gene38745
- PH02Gene08989
- PH02Gene35151
- PH02Gene12584
- PH02Gene27903
- PH02Gene13990
- PH02Gene02105
- PH02Gene06520
- PH02Gene35943
- PH02Gene26136
- PH02Gene20590
- PH02Gene11192
- PH02Gene04103
- PH02Gene35881
- PH02Gene21398
- PH02Gene10841
- PH02Gene32678
- PH02Gene15163
- PH02Gene07416
- PH02Gene22158
- PH02Gene40518
- PH02Gene19331
- PH02Gene34654
- PH02Gene02113
- PH02Gene37858
- PH02Gene12933
- PH02Gene25913
- PH02Gene03951
- PH02Gene14841
- PH02Gene29855
- PH02Gene29469
- PH02Gene40414
- PH02Gene34339
- PH02Gene21960
- PH02Gene20720
- PH02Gene42933
- PH02Gene20022
- PH02Gene36917
- PH02Gene45911
- PH02Gene49668
- PH02Gene02032
- PH02Gene11625
- PH02Gene35478
- PH02Gene50309
- PH02Gene15755
- PH02Gene34286
- PH02Gene31483
- PH02Gene38006
- PH02Gene41435
- PH02Gene03794
- PH02Gene46119
- PH02Gene30152
- PH02Gene24963
- PH02Gene26633
- PH02Gene03657
- PH02Gene44608
- PH02Gene35942
- PH02Gene41284
- PH02Gene35364
- PH02Gene36505
- PH02Gene26778
- PH02Gene04757
- PH02Gene37057
- PH02Gene17277
- PH02Gene35882
- PH02Gene03436
- PH02Gene27660

Vesicle trafficking > exocytic trafficking (130):
- PH02Gene00267
- PH02Gene00766
- PH02Gene01027
- PH02Gene01299
- PH02Gene02582
- PH02Gene02755
- PH02Gene03051
- PH02Gene03653
- PH02Gene03654
- PH02Gene03789
- PH02Gene05402
- PH02Gene05770
- PH02Gene05774
- PH02Gene05775
- PH02Gene06017
- PH02Gene06460
- PH02Gene06971
- PH02Gene06991
- PH02Gene07077
- PH02Gene07131
- PH02Gene07195
- PH02Gene07247
- PH02Gene07294
- PH02Gene07839
- PH02Gene08044
- PH02Gene08756
- PH02Gene09446
- PH02Gene11457
- PH02Gene12073
- PH02Gene12151
- PH02Gene13168
- PH02Gene13540
- PH02Gene13611
- PH02Gene13647
- PH02Gene13839
- PH02Gene14291
- PH02Gene14571
- PH02Gene15317
- PH02Gene15777
- PH02Gene16002
- PH02Gene16215
- PH02Gene16402
- PH02Gene17274
- PH02Gene17379
- PH02Gene17718
- PH02Gene17840
- PH02Gene19035
- PH02Gene19717
- PH02Gene20143
- PH02Gene21127
- PH02Gene21745
- PH02Gene22324
- PH02Gene22694
- PH02Gene23659
- PH02Gene24392
- PH02Gene24484
- PH02Gene24607
- PH02Gene24608
- PH02Gene24645
- PH02Gene24675
- PH02Gene24676
- PH02Gene24753
- PH02Gene24780
- PH02Gene24958
- PH02Gene24959
- PH02Gene25378
- PH02Gene25379
- PH02Gene25794
- PH02Gene26043
- PH02Gene26153
- PH02Gene26465
- PH02Gene27093
- PH02Gene27221
- PH02Gene27610
- PH02Gene27728
- PH02Gene27857
- PH02Gene28223
- PH02Gene28275
- PH02Gene28308
- PH02Gene29261
- PH02Gene29480
- PH02Gene29483
- PH02Gene29787
- PH02Gene29788
- PH02Gene29789
- PH02Gene30352
- PH02Gene31064
- PH02Gene31228
- PH02Gene31289
- PH02Gene31357
- PH02Gene31416
- PH02Gene31731
- PH02Gene32459
- PH02Gene33024
- PH02Gene33513
- PH02Gene33514
- PH02Gene33625
- PH02Gene34051
- PH02Gene34367
- PH02Gene34647
- PH02Gene35263
- PH02Gene35424
- PH02Gene36682
- PH02Gene38788
- PH02Gene39088
- PH02Gene39334
- PH02Gene40769
- PH02Gene42019
- PH02Gene42020
- PH02Gene42021
- PH02Gene42023
- PH02Gene42518
- PH02Gene42602
- PH02Gene42719
- PH02Gene43169
- PH02Gene43594
- PH02Gene44105
- PH02Gene44718
- PH02Gene44758
- PH02Gene46853
- PH02Gene46907
- PH02Gene47329
- PH02Gene48642
- PH02Gene49051
- PH02Gene49244
- PH02Gene49632
- PH02Gene50437
- PH02Gene50516
- PH02Gene50806
- PH02Gene51156

Identifier: 22
Child terms with annotated genes: Vesicle trafficking > ER export trafficking (71); Vesicle trafficking > Golgi-ER retrograde trafficking (96); Vesicle trafficking > post-Golgi trafficking (568); Vesicle trafficking > endocytic trafficking (132); Vesicle trafficking > exocytic trafficking (130)
